Organism: Glycine max
Source: MapMan bin assignment (PLAZA 5.0)

Genes assigned to this bin (2):
- LOC100815794 (protein WHAT'S THIS FACTOR 1 homolog, chloroplastic)
- LOC100810556 (protein WHAT'S THIS FACTOR 1 homolog, chloroplastic)

MapMan bin: RNA processing > organelle machinery > pre-mRNA splicing > plastidial RNA splicing > group-II intron splicing > basal splicing factor (WTF1)
Identifier: 16.11.4.1.1.4
Parent bin: RNA processing > organelle machinery > pre-mRNA splicing > plastidial RNA splicing > group-II intron splicing
